# A0A8I5XWH8
Organism: Rattus norvegicus (translated from human by orthology)
Identifier: A0A8I5XWH8

Regulation collected from pathway and interaction resources:
- A6HQ28 acts on A0A8I5XWH8 [BioGRID, HPRD, PhosphoPoint; PMID 11352911]
- Signalling regulators without a cited paper, each activates A0A8I5XWH8: Rcc1 [Wang]
- Binding partners, no direction known: Ddx24 [HPRD, SPIKE; PMID 16169070]; Numa1 [HINT, IntAct; PMID 17172455, 35271311]